Purine metabolism - Parachlamydia acanthamoebae
KEGG pathway puv00230
Organism: Parachlamydia acanthamoebae (Prokaryotes > Bacteria > Chlamydiota > Parachlamydia)
The steps and any description are KEGG's general ones. This genome's genes are matched to them by orthology.
Class: Metabolism > Nucleotide metabolism

[Deoxyribonucleotide biosynthesis, ADP/GDP/CDP/UDP => dATP/dGTP/dCTP/dUTP (module M00053, complete in this genome)]
(1) ADP => dADP. dADP + Thioredoxin disulfide + H2O <=> Thioredoxin + ADP (R02017, EC 1.17.4.1). Catalysed by ribonucleoside-diphosphate reductase alpha chain: nrdA (PUV_00100); ribonucleoside-diphosphate reductase beta chain: nrdB (PUV_00110).
(2) dADP <=> dATP. ATP + dADP <=> ADP + dATP (R01137, EC 2.7.4.6). Catalysed by nucleoside-diphosphate kinase: ndk1 (PUV_11620), ndk2 (PUV_11640).
(3) New starting compound: GDP => dGDP. dGDP + Thioredoxin disulfide + H2O <=> GDP + Thioredoxin (R02019, EC 1.17.4.1). Catalysed by ribonucleoside-diphosphate reductase alpha chain: nrdA; ribonucleoside-diphosphate reductase beta chain: nrdB.
(4) dGDP <=> dGTP. ATP + dGDP <=> ADP + dGTP (R01857, EC 2.7.4.6). Catalysed by nucleoside-diphosphate kinase: ndk1, ndk2.
(5) New starting compound: CDP => dCDP. dCDP + Thioredoxin disulfide + H2O <=> Thioredoxin + CDP (R02024, EC 1.17.4.1). Catalysed by ribonucleoside-diphosphate reductase alpha chain: nrdA; ribonucleoside-diphosphate reductase beta chain: nrdB.
(6) dCDP => dCTP. ATP + dCDP <=> ADP + dCTP (R02326, EC 2.7.4.6). Catalysed by nucleoside-diphosphate kinase: ndk1, ndk2.
(7) New starting compound: UDP => dUDP. dUDP + Thioredoxin disulfide + H2O <=> Thioredoxin + UDP (R02018, EC 1.17.4.1). Catalysed by ribonucleoside-diphosphate reductase alpha chain: nrdA; ribonucleoside-diphosphate reductase beta chain: nrdB.
(8) dUDP => dUTP. ATP + dUDP <=> ADP + dUTP (R02331, EC 2.7.4.6). Catalysed by nucleoside-diphosphate kinase: ndk1, ndk2.

[Guanine ribonucleotide biosynthesis, IMP => GDP,GTP (module M00050, partly present)]
(1) IMP => Xanthosine 5'-phosphate. Reaction R01130. No gene is listed for this step.
(2) Xanthosine 5'-phosphate => GMP. ATP + Xanthosine 5'-phosphate + Ammonia <=> AMP + Diphosphate + GMP (R01230, EC 6.3.5.2). Catalysed by GMP synthase (glutamine-hydrolysing): PUV_05500. Alternatively: ATP + Xanthosine 5'-phosphate + L-Glutamine + H2O <=> AMP + Diphosphate + GMP + L-Glutamate (R01231, EC 6.3.5.2). Catalysed by GMP synthase (glutamine-hydrolysing): PUV_05500.
(3) GMP <=> GDP. ATP + GMP <=> ADP + GDP (R00332, EC 2.7.4.8). Catalysed by guanylate kinase: gmk (PUV_18660).
(4) GDP <=> GTP. ATP + GDP <=> ADP + GTP (R00330, EC 2.7.4.6). Catalysed by nucleoside-diphosphate kinase: ndk1, ndk2.

[Adenine ribonucleotide degradation, AMP => Urate (module M00958, partly present)]
(1) AMP => IMP. Reaction R00181. No gene is listed for this step.
(2) IMP => Inosine. IMP + H2O <=> Inosine + Orthophosphate (R01126, EC 3.1.3.5). Catalysed by 5'/3'-nucleotidase: surE (PUV_19370).
(3) From the substrate of step 1: AMP => Adenosine. AMP + H2O <=> Adenosine + Orthophosphate (R00183, EC 3.1.3.5). Catalysed by 5'/3'-nucleotidase: surE.
(4) Adenosine => Inosine. Adenosine + H2O <=> Inosine + Ammonia (R01560, EC 3.5.4.4). Catalysed by purine-nucleoside/S-methyl-5'-thioadenosine phosphorylase / adenosine deaminase: PUV_01510.
(5) Inosine <=> Hypoxanthine. Inosine + Orthophosphate <=> Hypoxanthine + alpha-D-Ribose 1-phosphate (R01863, EC 2.4.2.1). Catalysed by purine-nucleoside/S-methyl-5'-thioadenosine phosphorylase / adenosine deaminase: PUV_01510.
(6) Hypoxanthine => Xanthine. Reaction R01768 or R01769. No gene is listed for this step.
(7) Xanthine => Urate. Reaction R02103 or R02107. No gene is listed for this step.

[Guanine ribonucleotide degradation, GMP => Urate (module M00959, partly present)]
(1) GMP => Guanosine. GMP + H2O <=> Guanosine + Orthophosphate (R01227, EC 3.1.3.5). Catalysed by 5'/3'-nucleotidase: surE.
(2) Guanosine <=> Guanine. Guanosine + Orthophosphate <=> Guanine + alpha-D-Ribose 1-phosphate (R02147, EC 2.4.2.1). Catalysed by purine-nucleoside/S-methyl-5'-thioadenosine phosphorylase / adenosine deaminase: PUV_01510.
(3) Guanine => Xanthine. Guanine + H2O <=> Xanthine + Ammonia (R01676, EC 3.5.4.3). Catalysed by guanine deaminase: guaD (PUV_21070).
(4) Xanthine => Urate. Reaction R02103 or R02107. No gene is listed for this step.

[Adenine ribonucleotide biosynthesis, IMP => ADP,ATP (module M00049, partly present)]
(1) IMP => N6-(1,2-Dicarboxyethyl)-AMP. Reaction R01135. No gene is listed for this step.
(2) N6-(1,2-Dicarboxyethyl)-AMP => AMP. Reaction R01083. No gene is listed for this step.
(3) AMP <=> ADP. ATP + AMP <=> 2 ADP (R00127, EC 2.7.4.3). Catalysed by adenylate kinase: adk (PUV_10520).
(4) ADP <=> ATP. ATP + NDP <=> ADP + Nucleoside triphosphate (R00331, EC 2.7.4.6). Catalysed by nucleoside-diphosphate kinase: ndk1, ndk2.

[Further reactions]
Urate => 5-Hydroxyisourate. Urate + NADH + H+ + Oxygen <=> 5-Hydroxyisourate + NAD+ + H2O (R09514, EC 1.14.13.113). Catalysed by FAD-dependent urate hydroxylase: PUV_18920, PUV_03850.
D-Ribose 5-phosphate => 5-Phospho-alpha-D-ribose 1-diphosphate. ATP + D-Ribose 5-phosphate <=> AMP + 5-Phospho-alpha-D-ribose 1-diphosphate (R01049, EC 2.7.6.1). Catalysed by ribose-phosphate pyrophosphokinase: prs (PUV_15920).
AMP => Adenine. AMP + H2O <=> Adenine + D-Ribose 5-phosphate (R00182, EC 3.2.2.4). Catalysed by AMP nucleosidase: PUV_02920.
Adenine => Hypoxanthine. Adenine + H2O <=> Hypoxanthine + Ammonia (R01244, EC 3.5.4.2). Catalysed by adenine deaminase: ade (PUV_26910).
dAMP <=> dADP. ATP + dAMP <=> ADP + dADP (R01547, EC 2.7.4.3). Catalysed by adenylate kinase: adk.
dAMP <=> Deoxyadenosine. dAMP + H2O <=> Deoxyadenosine + Orthophosphate (R02088, EC 3.1.3.5). Catalysed by 5'/3'-nucleotidase: surE.
Adenosine <=> Adenine. Adenosine + Orthophosphate <=> Adenine + alpha-D-Ribose 1-phosphate (R01561, EC 2.4.2.1). Catalysed by purine-nucleoside/S-methyl-5'-thioadenosine phosphorylase / adenosine deaminase: PUV_01510.
Xanthosine 5'-phosphate => Xanthosine. Xanthosine 5'-phosphate + H2O <=> Xanthosine + Orthophosphate (R02719, EC 3.1.3.5). Catalysed by 5'/3'-nucleotidase: surE.
ATP => AMP. ATP + H2O <=> AMP + Diphosphate (R00087, EC 3.6.1.9). Catalysed by nucleoside triphosphate diphosphatase: mazG (PUV_12660).
ATP => 3',5'-Cyclic AMP. ATP <=> 3',5'-Cyclic AMP + Diphosphate (R00089, EC 4.6.1.1). Catalysed by adenylate cyclase: PUV_17270.
dGTP => dGMP. dGTP + H2O <=> dGMP + Diphosphate (R01855, EC 3.6.1.-). Catalysed by XTP/dITP diphosphohydrolase: PUV_03770.
dGMP <=> Deoxyguanosine. dGMP + H2O <=> Deoxyguanosine + Orthophosphate (R01968, EC 3.1.3.5). Catalysed by 5'/3'-nucleotidase: surE.
dGMP <=> dGDP. ATP + dGMP <=> ADP + dGDP (R02090, EC 2.7.4.8). Catalysed by guanylate kinase: gmk.
dZMP => dZDP. dZMP + ATP <=> dZDP + ADP (R12852, EC 2.7.4.8). Catalysed by guanylate kinase: gmk.
dZDP => dZTP. dZDP + ATP <=> dZTP + ADP (R12853, EC 2.7.4.6). Catalysed by nucleoside-diphosphate kinase: ndk1, ndk2.
dGTP => Deoxyguanosine. dGTP + H2O <=> Deoxyguanosine + Triphosphate (R01856, EC 3.1.5.1). Catalysed by dGTPase: PUV_03020.
GTP => GMP. GTP + H2O <=> GMP + Diphosphate (R00426, EC 3.6.1.9). Catalysed by nucleoside triphosphate diphosphatase: mazG.
GTP => 3',5'-Cyclic GMP. GTP <=> 3',5'-Cyclic GMP + Diphosphate (R00434, EC 4.6.1.1). Catalysed by adenylate cyclase: PUV_17270.
IDP <=> ITP. ATP + IDP <=> ADP + ITP (R00722, EC 2.7.4.6). Catalysed by nucleoside-diphosphate kinase: ndk1, ndk2.
ITP => IMP. ITP + H2O <=> IMP + Diphosphate (R00720, EC 3.6.1.66). Catalysed by XTP/dITP diphosphohydrolase: PUV_03770; nucleoside triphosphate diphosphatase: mazG.
ADP-ribose => D-Ribose 5-phosphate. ADP-ribose + H2O <=> AMP + D-Ribose 5-phosphate (R01054, EC 3.6.1.13, 3.6.1.-). Catalysed by ADP-ribose diphosphatase: PUV_14650, PUV_18380.
XTP => Xanthosine 5'-phosphate. XTP + H2O <=> Xanthosine 5'-phosphate + Diphosphate (R02720, EC 3.6.1.66). Catalysed by XTP/dITP diphosphohydrolase: PUV_03770.
dIDP <=> dITP. ATP + dIDP <=> ADP + dITP (R03530, EC 2.7.4.6). Catalysed by nucleoside-diphosphate kinase: ndk1, ndk2.
dITP => 2'-Deoxyinosine 5'-phosphate. dITP + H2O <=> 2'-Deoxyinosine 5'-phosphate + Diphosphate (R03531, EC 3.6.1.66). Catalysed by XTP/dITP diphosphohydrolase: PUV_03770.
3'-AMP => Adenosine. 3'-AMP + H2O <=> Adenosine + Orthophosphate (R01562, EC 3.1.3.6). Catalysed by 5'/3'-nucleotidase: surE.
Guanosine 3'-phosphate => Guanosine. Guanosine 3'-phosphate + H2O <=> Guanosine + Orthophosphate (R02148, EC 3.1.3.6). Catalysed by 5'/3'-nucleotidase: surE.

[Modules complete in this genome]
Deoxyribonucleotide biosynthesis, ADP/GDP/CDP/UDP => dATP/dGTP/dCTP/dUTP (M00053)
PRPP biosynthesis, ribose-5P => PRPP (M00005)
